Dimethylallyl diphosphate biosynthesis in Rhodovastum atsumiense

Class: Isoprenoid biosynthesis. Proteins placed by automatic annotation (unreviewed entries).

Sub-pathway: dimethylallyl diphosphate from (2E)-4-hydroxy-3-methylbutenyl diphosphate
Step 1 of 1: 4-hydroxy-3-methylbut-2-enyl diphosphate reductase (EC 1.17.7.4). Genes: ispH (F1189_30330, A0A5M6IIR1)
  isopentenyl diphosphate + 2 oxidized [2Fe-2S]-[ferredoxin] + H2O = (2E)-4-hydroxy-3-methylbut-2-enyl diphosphate + 2 reduced [2Fe-2S]-[ferredoxin] + 2 H(+) [RHEA:24488]
  dimethylallyl diphosphate + 2 oxidized [2Fe-2S]-[ferredoxin] + H2O = (2E)-4-hydroxy-3-methylbut-2-enyl diphosphate + 2 reduced [2Fe-2S]-[ferredoxin] + 2 H(+) [RHEA:24825]
Step 1 of 1: 4-hydroxy-3-methylbut-2-enyl diphosphate reductase (EC 1.17.7.4). Genes: ispH (F1189_04555, A0A5M6J0Z1)
  dimethylallyl diphosphate + 2 oxidized [2Fe-2S]-[ferredoxin] + H2O = (2E)-4-hydroxy-3-methylbut-2-enyl diphosphate + 2 reduced [2Fe-2S]-[ferredoxin] + 2 H(+) [RHEA:24825]
  isopentenyl diphosphate + 2 oxidized [2Fe-2S]-[ferredoxin] + H2O = (2E)-4-hydroxy-3-methylbut-2-enyl diphosphate + 2 reduced [2Fe-2S]-[ferredoxin] + 2 H(+) [RHEA:24488]
